A KEGG organism pathway
Organism: Comamonas squillarum (Prokaryotes > Bacteria > Betaproteobacteria > Comamonas)
The steps and any description are KEGG's general ones. This genome's genes are matched to them by orthology.
Only part of this genome's gene assignments is listed here.

Reaction sequence 1 (genes listed for only part of it):
1) 2-Oxoglutarate + Enzyme N6-(lipoyl)lysine => [Dihydrolipoyllysine-residue succinyltransferase] S-succinyldihydrolipoyllysine. Reaction R00621 then R03316 or R01700.
2) [Dihydrolipoyllysine-residue succinyltransferase] S-succinyldihydrolipoyllysine <=> Succinyl-CoA + Enzyme N6-(dihydrolipoyl)lysine. Succinyl-CoA + Enzyme N6-(dihydrolipoyl)lysine <=> CoA + [Dihydrolipoyllysine-residue succinyltransferase] S-succinyldihydrolipoyllysine (R02570, EC 2.3.1.61). Catalysed by 2-oxoglutarate dehydrogenase E2 component (dihydrolipoamide succinyltransferase): odhB (N4T19_03865).
3) Enzyme N6-(dihydrolipoyl)lysine <=> Enzyme N6-(lipoyl)lysine. Enzyme N6-(dihydrolipoyl)lysine + NAD+ <=> Enzyme N6-(lipoyl)lysine + NADH + H+ (R07618, EC 1.8.1.4). Catalysed by dihydrolipoyl dehydrogenase: lpdA (N4T19_03875), lpdA (N4T19_04585).
4) Succinyl-CoA <=> Succinate. ATP + Succinate + CoA <=> ADP + Orthophosphate + Succinyl-CoA (R00405, EC 6.2.1.5). Catalysed by succinyl-CoA synthetase alpha subunit: sucD (N4T19_17945); succinyl-CoA synthetase beta subunit: sucC (N4T19_17940).
5) Succinate <=> Fumarate. Quinone + Succinate <=> Hydroquinone + Fumarate (R02164, EC 1.3.5.1). Catalysed by succinate dehydrogenase flavoprotein subunit: sdhA (N4T19_00225); succinate dehydrogenase cytochrome b subunit: sdhC (N4T19_00235); succinate dehydrogenase membrane anchor subunit: sdhD (N4T19_00230).
6) Fumarate <=> (S)-Malate. (S)-Malate <=> Fumarate + H2O (R01082, EC 4.2.1.2). Catalysed by fumarate hydratase, class II: fumC (N4T19_09605).
7) (S)-Malate => Oxaloacetate. (S)-Malate + Quinone <=> Oxaloacetate + Hydroquinone (R00361, EC 1.1.5.4). Catalysed by malate dehydrogenase (quinone): mqo (N4T19_11170).

Reaction sequence 2:
1) Pyruvate + Thiamin diphosphate => 2-(alpha-Hydroxyethyl)thiamine diphosphate. Pyruvate + Thiamin diphosphate <=> 2-(alpha-Hydroxyethyl)thiamine diphosphate + CO2 (R00014, EC 1.2.4.1). Catalysed by pyruvate dehydrogenase E1 component: aceE (N4T19_04595), mdeB (N4T19_13285).
2) 2-(alpha-Hydroxyethyl)thiamine diphosphate + Enzyme N6-(lipoyl)lysine <=> [Dihydrolipoyllysine-residue acetyltransferase] S-acetyldihydrolipoyllysine + Thiamin diphosphate (R03270, EC 1.2.4.1). Catalysed by pyruvate dehydrogenase E1 component: aceE, mdeB.
3) [Dihydrolipoyllysine-residue acetyltransferase] S-acetyldihydrolipoyllysine <=> Acetyl-CoA + Enzyme N6-(dihydrolipoyl)lysine. Acetyl-CoA + Enzyme N6-(dihydrolipoyl)lysine <=> CoA + [Dihydrolipoyllysine-residue acetyltransferase] S-acetyldihydrolipoyllysine (R02569, EC 2.3.1.12). Catalysed by pyruvate dehydrogenase E2 component (dihydrolipoyllysine-residue acetyltransferase): aceF (N4T19_04590).
  Alternative to steps 1-3: Pyruvate => Acetyl-CoA. Pyruvate + CoA + NAD+ <=> Acetyl-CoA + CO2 + NADH + H+ (R00209, EC 1.2.1.104). Catalysed by pyruvate dehydrogenase E1 component: aceE, mdeB; dihydrolipoyl dehydrogenase: lpdA; pyruvate dehydrogenase E2 component (dihydrolipoyllysine-residue acetyltransferase): aceF.
4) Enzyme N6-(dihydrolipoyl)lysine <=> Enzyme N6-(lipoyl)lysine. Reaction R07618 (lpdA), as in step 3 of reaction sequence 1.

Reaction sequence 3 (genes listed for only part of it):
1) Oxaloacetate + Acetyl-CoA <=> Citrate. Citrate + CoA <=> Acetyl-CoA + H2O + Oxaloacetate (R00351, EC 2.3.3.5). Catalysed by 2-methylcitrate synthase: prpC (N4T19_01845).
2) Citrate <=> Isocitrate. Citrate <=> cis-Aconitate + H2O (R01325, EC 4.2.1.3). Catalysed by aconitate hydratase 2 / 2-methylisocitrate dehydratase: acnB (N4T19_00265). Then: Isocitrate <=> cis-Aconitate + H2O (R01900, EC 4.2.1.3). Catalysed by aconitate hydratase 2 / 2-methylisocitrate dehydratase: acnB. Alternatively: Citrate <=> Isocitrate (R01324, EC 4.2.1.3). Catalysed by aconitate hydratase 2 / 2-methylisocitrate dehydratase: acnB.
3) Isocitrate => 2-Oxoglutarate. Reaction R01899 then R00268 or R00267 or R00709.

This pathway is Citrate cycle (TCA cycle) - Comamonas squillarum.
KEGG pathway csqu00020
Class: Metabolism > Carbohydrate metabolism

Modules complete in this genome:
  Citrate cycle, first carbon oxidation, oxaloacetate => 2-oxoglutarate (M00010)
  Citrate cycle, second carbon oxidation, 2-oxoglutarate => oxaloacetate (M00011)
  Gluconeogenesis, oxaloacetate => fructose-6P (M00003)
  Pyruvate oxidation, pyruvate => acetyl-CoA (M00307)
  Methylcitrate cycle (M00982)
